Organism: Nocardioides soli. Proteins placed by automatic annotation (unreviewed entries).

Sub-pathway: L-serine from 3-phospho-D-glycerate
Step 1 of 3: phosphoglycerate dehydrogenase (EC 1.1.1.95); 2-oxoglutarate reductase (EC 1.1.1.399). Genes: FHU40_003484 (A0A7W4Z3A0)
  (2R)-3-phosphoglycerate + NAD(+) = 3-phosphooxypyruvate + NADH + H(+) [RHEA:12641]
  (R)-2-hydroxyglutarate + NAD(+) = 2-oxoglutarate + NADH + H(+) [RHEA:49612]
Step 2 of 3: phosphoserine transaminase (EC 2.6.1.52). Genes: serC (FHU40_002797, A0A7W4Z141)
  O-phospho-L-serine + 2-oxoglutarate = 3-phosphooxypyruvate + L-glutamate [RHEA:14329]
  4-(phosphooxy)-L-threonine + 2-oxoglutarate = (R)-3-hydroxy-2-oxo-4-phosphooxybutanoate + L-glutamate [RHEA:16573]
Step 3 of 3: phosphoserine phosphatase (EC 3.1.3.3). Genes: FHU40_004505 (A0A7W4W010)
  O-phospho-D-serine + H2O = D-serine + phosphate [RHEA:24873]
  O-phospho-L-serine + H2O = L-serine + phosphate [RHEA:21208]

Pathway: L-serine biosynthesis (amino-acid biosynthesis) in Nocardioides soli.
